Phospholipid metabolism in Chroicocephalus maculipennis

Class: Lipid metabolism. Proteins placed by automatic annotation (unreviewed entries).

Other members. Genes: Plpp4 (CHRMAC_R06132, A0A7K5N9J4), Plpp5 (CHRMAC_R00220, A0A7K5NBA9), Plpp1 (CHRMAC_R05622, A0A7K5NWN5)
